A KEGG organism pathway
Organism: Tenericutes bacterium MZ-XQ (Prokaryotes > Bacteria > Mycoplasmatota > unclassified Tenericutes)
Projected from a reference pathway through KEGG orthologs, so not all of it need apply to this organism.

Reactions:
- Nicotinate D-ribonucleotide <=> Deamino-NAD+. ATP + Nicotinate D-ribonucleotide <=> Diphosphate + Deamino-NAD+ (R03005, EC 2.7.7.18). Catalysed by nicotinate-nucleotide adenylyltransferase: BK011_06200.
- Deamino-NAD+ => NAD+. ATP + Deamino-NAD+ + L-Glutamine + H2O <=> AMP + Diphosphate + NAD+ + L-Glutamate (R00257, EC 6.3.5.1). Catalysed by NAD+ synthase (glutamine-hydrolysing): BK011_06195.
- Nicotinate D-ribonucleotide <=> Nicotinate. Nicotinate D-ribonucleotide + Diphosphate + ADP + Orthophosphate <=> Nicotinate + 5-Phospho-alpha-D-ribose 1-diphosphate + ATP + H2O + H+ (R01724, EC 6.3.4.21). Catalysed by nicotinate phosphoribosyltransferase: BK011_02920.
- Nicotinate D-ribonucleotide => Nicotinate D-ribonucleoside. Nicotinate D-ribonucleotide + H2O <=> Nicotinate D-ribonucleoside + Orthophosphate (R03346, EC 3.1.3.5). Catalysed by 5'/3'-nucleotidase: BK011_05740.
- Nicotinate D-ribonucleoside <=> Nicotinate. Nicotinate D-ribonucleoside + Orthophosphate <=> Nicotinate + alpha-D-Ribose 1-phosphate + H+ (R02295, EC 2.4.2.1). Catalysed by purine-nucleoside phosphorylase: BK011_08760; purine-nucleoside phosphorylase: BK011_05720, BK011_08020.
- Nicotinamide D-ribonucleotide <=> NAD+. ATP + Nicotinamide D-ribonucleotide <=> Diphosphate + NAD+ (R00137, EC 2.7.7.18). Catalysed by nicotinate-nucleotide adenylyltransferase: BK011_06200.
- Nicotinamide D-ribonucleotide => Nicotinate D-ribonucleotide. Nicotinamide D-ribonucleotide + H2O <=> Nicotinate D-ribonucleotide + Ammonia (R02322, EC 3.5.1.42). Catalysed by nicotinamide-nucleotide amidase: BK011_01595.
- Nicotinamide D-ribonucleotide => Nicotinamide-beta-riboside. Nicotinamide D-ribonucleotide + H2O <=> Nicotinamide-beta-riboside + Orthophosphate (R02323, EC 3.1.3.5). Catalysed by 5'/3'-nucleotidase: BK011_05740.
- Nicotinamide-beta-riboside <=> Nicotinamide. Nicotinamide-beta-riboside + Orthophosphate <=> Nicotinamide + alpha-D-Ribose 1-phosphate (R02294, EC 2.4.2.1). Catalysed by purine-nucleoside phosphorylase: BK011_08760; purine-nucleoside phosphorylase: BK011_05720, BK011_08020.

This pathway is Nicotinate and nicotinamide metabolism - Tenericutes bacterium MZ-XQ.
KEGG pathway tbz00760
Class: Metabolism > Metabolism of cofactors and vitamins
